A KEGG organism pathway
Organism: Melaminivora suipulveris (Prokaryotes > Bacteria > Betaproteobacteria > Melaminivora)
Derived from the reference map by orthology, which does not show that the pathway is active here.

Reaction sequence 1 (genes listed for only part of it):
1. Nitrate <=> Nitrite. Nitrite + Acceptor + H2O <=> Nitrate + Reduced acceptor (R00798, EC 1.7.99.-). Catalysed by nitrate reductase / nitrite oxidoreductase, alpha subunit: C6568_06865; nitrate reductase / nitrite oxidoreductase, beta subunit: narH (C6568_06860); nitrate reductase gamma subunit: narI (C6568_06850).
2. Nitrite => Nitric oxide. Nitric oxide + H2O + Ferricytochrome c <=> Nitrite + Ferrocytochrome c + H+ (R00783, EC 1.7.2.1). Catalysed by nitrite reductase (NO-forming) / hydroxylamine reductase: C6568_09615. Alternatively: Nitric oxide + H2O + Oxidized azurin <=> Nitrite + Reduced azurin + H+ (R00785, EC 1.7.2.1). Catalysed by nitrite reductase (NO-forming) / hydroxylamine reductase: C6568_09615.
3. Nitric oxide => Nitrous oxide. 2 Nitric oxide + 2 Ferrocytochrome c + 2 H+ <=> Nitrous oxide + 2 Ferricytochrome c + H2O (R00294, EC 1.7.2.5). Catalysed by nitric oxide reductase subunit C: C6568_03735; nitric oxide reductase subunit B: C6568_08490, C6568_03730.
4. Nitrous oxide => Nitrogen. Reaction R02804. No gene is listed for this step.

Further reactions:
- Nitrate => Nitrite. Nitrate + Hydroquinone <=> Nitrite + Quinone + H2O (R09497, EC 1.7.5.1). Catalysed by nitrate reductase / nitrite oxidoreductase, alpha subunit: C6568_06865; nitrate reductase / nitrite oxidoreductase, beta subunit: narH; nitrate reductase gamma subunit: narI.
- Ammonia => L-Glutamine. ATP + L-Glutamate + Ammonia <=> ADP + Orthophosphate + L-Glutamine (R00253, EC 6.3.1.2). Catalysed by glutamine synthetase: glnA (C6568_02500).
- L-Glutamate <=> Ammonia. L-Glutamate + NAD+ + H2O <=> 2-Oxoglutarate + Ammonia + NADH + H+ (R00243, EC 1.4.1.3). Catalysed by glutamate dehydrogenase (NAD(P)+): C6568_08300.
- L-Glutamate <=> Ammonia. L-Glutamate + NADP+ + H2O <=> 2-Oxoglutarate + Ammonia + NADPH + H+ (R00248, EC 1.4.1.3, 1.4.1.4). Catalysed by glutamate dehydrogenase (NAD(P)+): C6568_08300; glutamate dehydrogenase (NADP+): C6568_13410.
- CO2 => HCO3-. HCO3- + H+ <=> CO2 + H2O (R10092, EC 4.2.1.1). Catalysed by carbonic anhydrase: C6568_06840, C6568_00700, C6568_11270.
- Hydroxylamine => Ammonia. Ammonia + NAD+ + H2O <=> Hydroxylamine + NADH + H+ (R00143, EC 1.7.99.1). Catalysed by nitrite reductase (NO-forming) / hydroxylamine reductase: C6568_09615.
- 2-Nitropropane => Nitrite. Ethylnitronate + Oxygen + Reduced FMN <=> Acetaldehyde + Nitrite + FMN + H2O (R00025, EC 1.13.12.16). Catalysed by nitronate monooxygenase: C6568_07970, C6568_10930, C6568_02155.

Other genes on the map:
- C6568_06870: nitrate/nitrite transporter [K02575]
- C6568_06875: MFS transporter [K02575]

This pathway is Nitrogen metabolism - Melaminivora suipulveris.
KEGG pathway mela00910
Class: Metabolism > Energy metabolism
